Streptomycin biosynthesis in unclassified Clostridiales 2 (metagenomic species pangenome msp_1185)
Subsystem of Gut microbiome atlas model msp_1185, a genome-scale metabolic model of unclassified Clostridiales 2 (metagenomic species pangenome msp_1185). It holds 6 reactions.
The model file names no subsystems; reactions are grouped by the subsystem or pathway that their identifiers have in BiGG, VMH, KEGG or MetaCyc, so a group may be only a fragment of its pathway.

1. ATP:D-glucose 6-phosphotransferase (rxn00216), EC 2.7.1.1, 2.7.1.2
   ATP + D-Glucose => ADP + D-glucose-6-phosphate  (cytosol)

2. 1D-myo-Inositol 3-phosphate phosphahydrolase (rxn00883), EC 3.1.3.25
   H2O + Inositol 3-phosphate => Phosphate + H+ + L-Inositol  (cytosol)

3. dTTP:alpha-D-glucose-1-phosphate thymidylyltransferase (rxn01675), EC 2.7.7.24, 2.7.7.33
   Glucose-1-phosphate + TTP <=> PPi + dTDPglucose  (cytosol)

4. dTDPglucose 4,6-hydro-lyase (rxn01997), EC 4.2.1.46
   dTDPglucose => H2O + dTDP-4-oxo-6-deoxy-D-glucose  (cytosol)

5. dTDP-4-dehydro-6-deoxy-D-glucose 3,5-epimerase (rxn02000), EC 5.1.3.13
   dTDP-4-oxo-6-deoxy-D-glucose <=> dTDP-4-oxo-L-rhamnose  (cytosol)

6. dTDP-6-deoxy-L-mannose:NADP+ 4-oxidoreductase (rxn02003), EC 1.1.1.133
   NADPH + H+ + dTDP-4-oxo-L-rhamnose => NADP + dTDP-rhamnose  (cytosol)